Redox homeostasis > thiol-based redox regulation > peroxiredoxin activities
Triticum turgidum, MapMan bin assignment (PLAZA 5.0)

Identifier: 10.4.2
Parent bin: Redox homeostasis > thiol-based redox regulation
Child terms with annotated genes: Redox homeostasis > thiol-based redox regulation > peroxiredoxin activities > typical 2-Cys peroxiredoxin (2-CysPrx) (2); Redox homeostasis > thiol-based redox regulation > peroxiredoxin activities > atypical 2-Cys peroxiredoxin (PrxQ) (2); Redox homeostasis > thiol-based redox regulation > peroxiredoxin activities > 1-Cys peroxiredoxin (1-CysPrx) (2); Redox homeostasis > thiol-based redox regulation > peroxiredoxin activities > type-2 peroxiredoxin (PrxII) (4)

Redox homeostasis > thiol-based redox regulation > peroxiredoxin activities > typical 2-Cys peroxiredoxin (2-CysPrx) (2):
TRITD2Av1G181100, TRITD2Bv1G148880

Redox homeostasis > thiol-based redox regulation > peroxiredoxin activities > atypical 2-Cys peroxiredoxin (PrxQ) (2):
TRITD7Bv1G025610, TRITD7Av1G051260

Redox homeostasis > thiol-based redox regulation > peroxiredoxin activities > 1-Cys peroxiredoxin (1-CysPrx) (2):
TRITD2Av1G043630, TRITD2Bv1G057480

Redox homeostasis > thiol-based redox regulation > peroxiredoxin activities > type-2 peroxiredoxin (PrxII) (4):
TRITD3Av1G089000 TRITD3Bv1G091800 TRITD7Av1G212600 TRITD7Bv1G163680
